A KEGG organism pathway
Organism: Panicum virgatum (switchgrass) (Eukaryotes > Plants > Monocots > Grass family)
Genes are placed on KEGG's reference pathway by orthology. The organism may not use every step.

Reaction sequence 1:
1) L-Aspartate => 4-Phospho-L-aspartate. ATP + L-Aspartate <=> ADP + 4-Phospho-L-aspartate (R00480, EC 2.7.2.4). Catalysed by aspartate kinase: 120687379, 120658089, 120674270, 120649092, 120709146, 120668983; bifunctional aspartokinase / homoserine dehydrogenase 1: 120660258, 120706697.
2) 4-Phospho-L-aspartate => L-Aspartate 4-semialdehyde. L-Aspartate 4-semialdehyde + Orthophosphate + NADP+ <=> 4-Phospho-L-aspartate + NADPH + H+ (R02291, EC 1.2.1.11). Catalysed by aspartate-semialdehyde dehydrogenase: 120690025, 120649685.
3) L-Aspartate 4-semialdehyde => (2S,4S)-4-Hydroxy-2,3,4,5-tetrahydrodipicolinate. L-Aspartate 4-semialdehyde + Pyruvate <=> (2S,4S)-4-Hydroxy-2,3,4,5-tetrahydrodipicolinate + H2O (R10147, EC 4.3.3.7). Catalysed by 4-hydroxy-tetrahydrodipicolinate synthase: 120669939, 120641517, 120671486, 120703490, 120704946, 120683258.
4) (2S,4S)-4-Hydroxy-2,3,4,5-tetrahydrodipicolinate => 2,3,4,5-Tetrahydrodipicolinate. 2,3,4,5-Tetrahydrodipicolinate + NAD+ + H2O <=> (2S,4S)-4-Hydroxy-2,3,4,5-tetrahydrodipicolinate + NADH + H+ (R04198, EC 1.17.1.8). Catalysed by 4-hydroxy-tetrahydrodipicolinate reductase: 120699524, 120655672, 120646676, 120691746. Alternatively: 2,3,4,5-Tetrahydrodipicolinate + NADP+ + H2O <=> (2S,4S)-4-Hydroxy-2,3,4,5-tetrahydrodipicolinate + NADPH + H+ (R04199, EC 1.17.1.8). Catalysed by 4-hydroxy-tetrahydrodipicolinate reductase: 120699524, 120655672, 120646676, 120691746.
5) 2,3,4,5-Tetrahydrodipicolinate <=> LL-2,6-Diaminoheptanedioate. LL-2,6-Diaminoheptanedioate + 2-Oxoglutarate <=> 2,3,4,5-Tetrahydrodipicolinate + L-Glutamate + H2O (R07613, EC 2.6.1.83). Catalysed by LL-diaminopimelate aminotransferase: 120688301, 120646999, 120661840, 120691169, 120694493.
6) LL-2,6-Diaminoheptanedioate <=> meso-2,6-Diaminoheptanedioate (R02735, EC 5.1.1.7). Catalysed by diaminopimelate epimerase: 120699830.
7) meso-2,6-Diaminoheptanedioate => L-Lysine. meso-2,6-Diaminoheptanedioate <=> L-Lysine + CO2 (R00451, EC 4.1.1.20). Catalysed by diaminopimelate decarboxylase: 120699999, 120666810.

Further reactions:
L-Homoserine <=> L-Aspartate 4-semialdehyde. L-Homoserine + NAD+ <=> L-Aspartate 4-semialdehyde + NADH + H+ (R01773, EC 1.1.1.3). Catalysed by homoserine dehydrogenase: 120685737, 120646032, 120663458, 120678317; bifunctional aspartokinase / homoserine dehydrogenase 1: 120660258, 120706697.
L-Homoserine <=> L-Aspartate 4-semialdehyde. L-Homoserine + NADP+ <=> L-Aspartate 4-semialdehyde + NADPH + H+ (R01775, EC 1.1.1.3). Catalysed by homoserine dehydrogenase: 120685737, 120646032, 120663458, 120678317; bifunctional aspartokinase / homoserine dehydrogenase 1: 120660258, 120706697.

The pathway described above: Lysine biosynthesis - Panicum virgatum (switchgrass)
KEGG pathway pvir00300
Class: Metabolism > Amino acid metabolism

Modules complete in this genome:
Lysine biosynthesis, DAP aminotransferase pathway, aspartate => lysine (M00527)
